Acetyl-CoA biosynthesis in Hoyosella altamirensis

Class: Metabolic intermediate biosynthesis. Proteins placed by automatic annotation (unreviewed entries).

Sub-pathway: acetyl-CoA from acetate
Step 1 of 2: acetate kinase (EC 2.7.2.1). Genes: ackA (FHU29_002026, A0A839RMF1)
  acetate + ATP = acetyl phosphate + ADP [RHEA:11352]
Step 2 of 2: phosphate acetyltransferase (EC 2.3.1.8). Genes: FHU29_002027 (A0A839RN05)
  acetyl-CoA + phosphate = acetyl phosphate + CoA [RHEA:19521]
